Organism: Paracoccus haeundaensis. Proteins placed by automatic annotation (unreviewed entries).

Member: anhydro-N-acetylmuramic acid kinase (EC 2.7.1.170). Genes: anmK (FHD67_01475, A0A5C4RB00)
  1,6-anhydro-N-acetyl-beta-muramate + ATP + H2O = N-acetyl-D-muramate 6-phosphate + ADP + H(+) [RHEA:24952]

Pathway: peptidoglycan recycling (cell wall biogenesis) in Paracoccus haeundaensis.
